Pathway: Pathways of neurodegeneration - multiple diseases - Theropithecus gelada (gelada) (part 2 of 2)
KEGG pathway tge05022
Organism: Theropithecus gelada (gelada) (Eukaryotes > Animals > Mammals > Primates)
The steps and any description are KEGG's general ones. This genome's genes are matched to them by orthology.

Genes
- COXFA4 (112621481): cytochrome c oxidase subunit NDUFA4 [K03948]
- COXFA4L2 (112634798): NADH dehydrogenase [ubiquinone] 1 alpha subcomplex subunit 4-like 2 isoform X1 [K03948]
- 112636696: NADH dehydrogenase (ubiquinone) 1 alpha subcomplex subunit 4 [K03948]
- 112608567: NADH dehydrogenase (ubiquinone) 1 alpha subcomplex subunit 5 [K03949]
- NDUFA5 (112621399): NADH dehydrogenase [ubiquinone] 1 alpha subcomplex subunit 5 isoform X1 [K03949]
- 112628330: NADH dehydrogenase (ubiquinone) 1 alpha subcomplex subunit 5 [K03949]
- 112630223: NADH dehydrogenase (ubiquinone) 1 alpha subcomplex subunit 5 [K03949]
- NDUFA6 (112632627): NADH dehydrogenase [ubiquinone] 1 alpha subcomplex subunit 6 [K03950]
- NDUFA7 (112612771): NADH dehydrogenase [ubiquinone] 1 alpha subcomplex subunit 7 [K03951]
- NDUFA8 (112608181): NADH dehydrogenase [ubiquinone] 1 alpha subcomplex subunit 8 isoform X1 [K03952]
- NDUFA9 (112634249): NADH dehydrogenase [ubiquinone] 1 alpha subcomplex subunit 9, mitochondrial [K03953]
- NDUFA10 (112636085): NADH dehydrogenase [ubiquinone] 1 alpha subcomplex subunit 10, mitochondrial isoform X1 [K03954]
- 112608689: NADH dehydrogenase (ubiquinone) 1 alpha/beta subcomplex 1, acyl-carrier protein [K03955]
- NDUFAB1 (112613904): acyl carrier protein, mitochondrial [K03955]
- NDUFA11 (112612386): NADH dehydrogenase [ubiquinone] 1 alpha subcomplex subunit 11 [K03956]
- NDUFB1 (112628956): LOW QUALITY PROTEIN: NADH dehydrogenase [ubiquinone] 1 beta subcomplex subunit 1 [K03957]
- NDUFB2 (112620355): NADH dehydrogenase [ubiquinone] 1 beta subcomplex subunit 2, mitochondrial isoform X1 [K03958]
- 112628743: NADH dehydrogenase (ubiquinone) 1 beta subcomplex subunit 3 [K03959]
- NDUFB3 (112636373): NADH dehydrogenase [ubiquinone] 1 beta subcomplex subunit 3 [K03959]
- NDUFB4 (112619637): NADH dehydrogenase [ubiquinone] 1 beta subcomplex subunit 4 [K03960]
- NDUFB5 (112617157): NADH dehydrogenase [ubiquinone] 1 beta subcomplex subunit 5, mitochondrial isoform X1 [K03961]
- NDUFB6 (112607798): NADH dehydrogenase [ubiquinone] 1 beta subcomplex subunit 6 isoform X1 [K03962]
- 112619172: NADH dehydrogenase (ubiquinone) 1 beta subcomplex subunit 6 [K03962]
- NDUFB7 (112612516): NADH dehydrogenase [ubiquinone] 1 beta subcomplex subunit 7 [K03963]
- NDUFB8 (112630968): NADH dehydrogenase [ubiquinone] 1 beta subcomplex subunit 8, mitochondrial isoform X1 [K03964]
- NDUFB9 (112630558): NADH dehydrogenase [ubiquinone] 1 beta subcomplex subunit 9 isoform X1 [K03965]
- NDUFB10 (112614171): NADH dehydrogenase [ubiquinone] 1 beta subcomplex subunit 10 [K03966]
- 112605395: NADH dehydrogenase (ubiquinone) 1 subunit C1 [K03967]
- NDUFC1 (112624472): NADH dehydrogenase [ubiquinone] 1 subunit C1, mitochondrial [K03967]
- NDUFC2 (112606135): NADH dehydrogenase [ubiquinone] 1 subunit C2 isoform X1 [K03968]
- CHRM1 (112605737): muscarinic acetylcholine receptor M1 [K04129]
- CHRM3 (112611467): muscarinic acetylcholine receptor M3 [K04131]
- CHRM5 (112627662): muscarinic acetylcholine receptor M5 [K04133]
- GPR37 (112620726): prosaposin receptor GPR37 [K04243]
- PPP3CA (112624557): serine/threonine-protein phosphatase 2B catalytic subunit alpha isoform isoform X1 [K04348; EC 3.1.3.16]
- PPP3CC (112630471): serine/threonine-protein phosphatase 2B catalytic subunit gamma isoform isoform X1 [K04348; EC 3.1.3.16]
- PPP3CB (112631469): serine/threonine-protein phosphatase 2B catalytic subunit beta isoform isoform X1 [K04348; EC 3.1.3.16]
- BDNF (112607193): brain-derived neurotrophic factor isoform X1 [K04355]
- BRAF (112620354): serine/threonine-protein kinase B-raf [K04365; EC 2.7.11.1]
- RAF1 (112619721): RAF proto-oncogene serine/threonine-protein kinase isoform X1 [K04366; EC 2.7.11.1]
- MAP2K1 (112627624): dual specificity mitogen-activated protein kinase kinase 1 isoform X1 [K04368; EC 2.7.12.2]
- MAP2K2 (112612394): LOW QUALITY PROTEIN: dual specificity mitogen-activated protein kinase kinase 2 [K04369; EC 2.7.12.2]
- MAPK3 (112614214): mitogen-activated protein kinase 3 isoform X1 [K04371; EC 2.7.11.24]
- MAPK1 (112632792): mitogen-activated protein kinase 1 isoform X1 [K04371; EC 2.7.11.24]
- ATF4 (112632664): cyclic AMP-dependent transcription factor ATF-4 isoform X1 [K04374]
- MAPT (112609254): microtubule-associated protein tau isoform X1 [K04380]
- IL1A (112604839): interleukin-1 alpha [K04383]
- AXIN2 (112609478): axin-2 isoform X1 [K04385]
- FASLG (112636918): tumor necrosis factor ligand superfamily member 6 isoform X1 [K04389]
- FAS (112631569): tumor necrosis factor receptor superfamily member 6 isoform X1 [K04390]
- RAC1 (112620191): ras-related C3 botulinum toxin substrate 1 isoform X1 [K04392]
- CASP7 (112631724): caspase-7 isoform X1 [K04397; EC 3.4.22.60]
- CASP8 (112636264): caspase-8 isoform X1 [K04398; EC 3.4.22.61]
- CASP9 (112628633): caspase-9 isoform X1 [K04399; EC 3.4.22.62]
- MAP3K10 (112613610): mitogen-activated protein kinase kinase kinase 10 [K04418; EC 2.7.11.25]
- MAP3K5 (112623422): mitogen-activated protein kinase kinase kinase 5 [K04426; EC 2.7.11.25]
- MAP2K7 (112613256): dual specificity mitogen-activated protein kinase kinase 7 isoform X1 [K04431; EC 2.7.12.2]
- MAP2K3 (112608997): dual specificity mitogen-activated protein kinase kinase 3 isoform X1 [K04432; EC 2.7.12.2]
- MAP2K6 (112609390): dual specificity mitogen-activated protein kinase kinase 6 [K04433; EC 2.7.12.2]
- MAPK10 (112624632): mitogen-activated protein kinase 10 isoform X1 [K04440; EC 2.7.11.24]
- MAPK9 (112626308): mitogen-activated protein kinase 9 isoform X1 [K04440; EC 2.7.11.24]
- MAPK8 (112631631): mitogen-activated protein kinase 8 isoform X1 [K04440; EC 2.7.11.24]
- MAPK14 (112622701): mitogen-activated protein kinase 14 isoform X1 [K04441; EC 2.7.11.24]
- MAPK13 (112623522): mitogen-activated protein kinase 13 isoform X1 [K04441; EC 2.7.11.24]
- MAPK11 (112633066): mitogen-activated protein kinase 11 [K04441; EC 2.7.11.24]
- MAPK12 (112633654): mitogen-activated protein kinase 12 isoform X1 [K04441; EC 2.7.11.24]
- DDIT3 (112634041): DNA damage-inducible transcript 3 protein isoform X1 [K04452]
- PSEN1 (112628561): presenilin 1 [K04505; EC 3.4.23.-]
- CAMK2B (112621751): calcium/calmodulin-dependent protein kinase type II subunit beta isoform X1 [K04515; EC 2.7.11.17]
- CAMK2D (112624412): calcium/calmodulin-dependent protein kinase type II subunit delta isoform X1 [K04515; EC 2.7.11.17]
- CAMK2A (112625819): calcium/calmodulin-dependent protein kinase type II subunit alpha isoform X1 [K04515; EC 2.7.11.17]
- CAMK2G (112631191): calcium/calmodulin-dependent protein kinase type II subunit gamma isoform X1 [K04515; EC 2.7.11.17]
- IL1B (112604696): interleukin-1 beta isoform X1 [K04519]
- APP (112620386): amyloid beta A4 protein [K04520]
- PSEN2 (112610462): presenilin 2 [K04522; EC 3.4.23.-]
- SNCA (112625090): alpha-synuclein isoform X1 [K04528]
- HTT (112624600): huntingtin [K04533]
- 112615686: ubiquitin-conjugating enzyme E2 L3 isoform X1 [K04552; EC 2.3.2.23]
- 112626344: ubiquitin-conjugating enzyme E2 L3-like isoform X1 [K04552; EC 2.3.2.23]
- UBE2L6 (112606509): ubiquitin/ISG15-conjugating enzyme E2 L6 [K04553; EC 2.3.2.23]
- UBE2J2 (112625421): ubiquitin-conjugating enzyme E2 J2 isoform X1 [K04554; EC 2.3.2.23]
- UBE2G2 (112620674): ubiquitin-conjugating enzyme E2 G2 isoform X1 [K04555; EC 2.3.2.23]
- PRKN (112623531): E3 ubiquitin-protein ligase parkin isoform X1 [K04556; EC 2.3.2.31]
- SEPTIN5 (112632914): septin-5 isoform X1 [K04557]
- SNCAIP (112626856): synphilin-1 isoform X1 [K04558]
- HIP1 (112620877): huntingtin interacting protein 1 [K04559]
- STX1A (112621004): syntaxin 1A [K04560]
- SOD1 (112621130): superoxide dismutase [Cu-Zn] isoform X1 [K04565; EC 1.15.1.1]
- 112630615: LOW QUALITY PROTEIN: superoxide dismutase [Cu-Zn]-like [K04565; EC 1.15.1.1]
- CCS (112607026): copper chaperone for superoxide dismutase [K04569]
- BCL2L1 (112632856): bcl-2-like protein 1 isoform X1 [K04570]
- NEFL (112629766): neurofilament light polypeptide [K04572]
- NEFM (112630386): neurofilament medium polypeptide isoform X1 [K04573]
- NEFH (112632988): neurofilament heavy polypeptide [K04574]
- ALS2 (112636442): amyotrophic lateral sclerosis 2 protein [K04575]
- GRM1 (112622646): metabotropic glutamate receptor 1 [K04603]
- GRM5 (112606361): metabotropic glutamate receptor 5 [K04604]
- GNAQ (112607858): guanine nucleotide-binding protein G(q) subunit alpha [K04634]
- IFT57 (112619149): intraflagellar transport protein 57 [K04638]
- HAP1 (112610115): LOW QUALITY PROTEIN: huntingtin-associated protein 1 [K04647]
- DCTN1 (112605129): dynactin subunit 1 isoform X1 [K04648]
- BID (112632621): BH3-interacting domain death agonist isoform X1 [K04726]
- RELA (112605794): transcription factor p65 isoform X1 [K04735]
- 112605952: caspase 12 [K04741; EC 3.4.22.-]
- CHRNA7 (112627602): neuronal acetylcholine receptor subunit alpha-7 isoform X1 [K04809]
- CACNA1B (112607972): LOW QUALITY PROTEIN: voltage-dependent N-type calcium channel subunit alpha-1B [K04849]
- CACNA1C (112634000): voltage-dependent L-type calcium channel subunit alpha-1C isoform X1 [K04850]
- CACNA1D (112618467): voltage-dependent L-type calcium channel subunit alpha-1D isoform X1 [K04851]
- CACNA1F (112614995): voltage-dependent L-type calcium channel subunit alpha-1F [K04853]
- CACNA1S (112625837): voltage-dependent L-type calcium channel subunit alpha-1S [K04857]
- ITPR1 (112618470): inositol 1,4,5-trisphosphate receptor type 1 [K04958]
- ITPR2 (112634518): inositol 1,4,5-trisphosphate receptor type 2 [K04959]
- ITPR3 (112622816): inositol 1,4,5-trisphosphate receptor type 3 [K04960]
- RYR1 (112613556): ryanodine receptor 1 isoform X1 [K04961]
- RYR2 (112634420): ryanodine receptor 2 [K04962]
- RYR3 (112627661): ryanodine receptor 3 isoform X1 [K04963]
- TRPC3 (112624870): transient receptor potential cation channel subfamily C member 3 [K04966]
- SLC6A3 (112625992): sodium-dependent dopamine transporter [K05036]
- TNFRSF1B (112608993): tumor necrosis factor receptor superfamily member 1B [K05141]
- GRIA1 (112626327): glutamate receptor 1 [K05197]
- GRIA2 (112624741): glutamate receptor 2 [K05198]
- GRIA3 (112616360): glutamate receptor 3 [K05199]
- GRIA4 (112606767): glutamate receptor 4 [K05200]
- GRIN1 (112608539): glutamate receptor ionotropic, NMDA 1 [K05208]
- GRIN2A (112614685): glutamate receptor ionotropic, NMDA 2A isoform X1 [K05209]
- GRIN2B (112634692): glutamate receptor ionotropic, NMDA 2B [K05210]
- GRIN2C (112609260): glutamate receptor ionotropic, NMDA 2C [K05211]
- GRIN2D (112612853): glutamate receptor ionotropic, NMDA 2D [K05212]
- IL6 (112621592): interleukin-6 isoform X1 [K05405]
- TBK1 (112635245): serine/threonine-protein kinase TBK1 [K05410; EC 2.7.11.10]
- CSF1 (112605466): macrophage colony-stimulating factor 1 isoform X1 [K05453]
- UCHL1 (112624447): ubiquitin carboxyl-terminal hydrolase isozyme L1 isoform X1 [K05611; EC 3.4.19.12]
- PRNP (112633266): major prion protein isoform X1 [K05634]
- PARK7 (112610948): protein/nucleic acid deglycase DJ-1 isoform X1 [K05687; EC 3.5.1.124]
- PINK1 (112606260): serine/threonine-protein kinase PINK1, mitochondrial [K05688; EC 2.7.11.1]
- ATP2A3 (112609647): sarcoplasmic/endoplasmic reticulum calcium ATPase 3 isoform X1 [K05853; EC 7.2.2.10]
- ATP2A1 (112613732): sarcoplasmic/endoplasmic reticulum calcium ATPase 1 isoform X1 [K05853; EC 7.2.2.10]
- ATP2A2 (112633960): sarcoplasmic/endoplasmic reticulum calcium ATPase 2 isoform X1 [K05853; EC 7.2.2.10]
- PLCB3 (112607332): 1-phosphatidylinositol 4,5-bisphosphate phosphodiesterase beta-3 isoform X1 [K05858; EC 3.1.4.11]
- PLCB2 (112627584): 1-phosphatidylinositol 4,5-bisphosphate phosphodiesterase beta-2 isoform X1 [K05858; EC 3.1.4.11]
- PLCB1 (112633067): 1-phosphatidylinositol 4,5-bisphosphate phosphodiesterase beta-1 isoform X1 [K05858; EC 3.1.4.11]
- PLCB4 (112633206): 1-phosphatidylinositol 4,5-bisphosphate phosphodiesterase beta-4 isoform X1 [K05858; EC 3.1.4.11]
- VDAC1 (112625752): voltage-dependent anion-selective channel protein 1 [K05862]
- 112611402: solute carrier family 25 (mitochondrial adenine nucleotide translocator), member 4/5/6/31 [K05863]
- SLC25A5 (112615397): ADP/ATP translocase 2 isoform X1 [K05863]
- SLC25A6 (112615425): ADP/ATP translocase 3 isoform X1 [K05863]
- SLC25A4 (112624771): ADP/ATP translocase 1 isoform X1 [K05863]
- SLC25A31 (112624782): ADP/ATP translocase 4 [K05863]
- PPID (112624465): peptidyl-prolyl cis-trans isomerase D [K05864; EC 5.2.1.8]
- MFN2 (112619023): mitofusin-2 [K06030; EC 3.6.5.-]
- PPP3R1 (112604751): calcineurin subunit B type 1 isoform X1 [K06268]
- PPP3R2 (112608621): calcineurin subunit B type 2 [K06268]
- ADRM1 (112632582): proteasomal ubiquitin receptor ADRM1 isoform X1 [K06691]
- PSMD9 (112634543): 26S proteasome non-ATPase regulatory subunit 9 isoform X1 [K06693]
- MTOR (112623568): serine/threonine-protein kinase mTOR [K07203; EC 2.7.11.1]
- 112616918: tubulin alpha-8 chain isoform X1 [K07374]
- TUBA8 (112617351): tubulin alpha-8 chain isoform X1 [K07374]
- 112617799: tubulin alpha-1A chain-like isoform X1 [K07374]
- TUBAL3 (112631713): tubulin alpha chain-like 3 [K07374]
- 112632789: tubulin alpha-3 chain [K07374]
- TUBA1B (112635292): tubulin alpha-1B chain isoform X1 [K07374]
- TUBA3E (112636173): tubulin alpha-3E chain [K07374]
- TUBA4A (112636729): tubulin alpha-4A chain isoform X1 [K07374]
- TUBB4B (112607625): tubulin beta-4B chain isoform X1 [K07375]
- TUBB6 (112611258): tubulin beta-6 chain isoform X1 [K07375]
- TUBB4A (112611874): tubulin beta-4A chain isoform X1 [K07375]
- TUBB3 (112614015): tubulin beta-3 chain isoform X1 [K07375]
- 112619502: tubulin beta-8 chain-like [K07375]
- 112622235: tubulin beta-2A chain-like [K07375]
- 112622300: tubulin beta chain isoform X1 [K07375]
- TUBB (112622444): tubulin beta chain isoform X1 [K07375]
- 112623492: tubulin beta chain isoform X1 [K07375]
- TUBB2A (112623494): tubulin beta-2A chain isoform X1 [K07375]
- 112624880: tubulin beta-8 chain isoform X1 [K07375]
- TUBB1 (112632657): tubulin beta-1 chain isoform X1 [K07375]
- 112633489: tubulin beta-8 chain-like isoform X1 [K07375]
- PRPH (112634647): peripherin isoform X1 [K07607]
- KRAS (112634105): GTPase KRas isoform X1 [K07827]
- NRAS (112619416): GTPase NRas isoform X1 [K07828]
- RAB1A (112636941): ras-related protein Rab-1A isoform X1 [K07874]
- RAB5A (112619083): ras-related protein Rab-5A [K07887]
- RAB8A (112613361): ras-related protein Rab-8A isoform X1 [K07901]
- RAB39B (112615981): ras-related protein Rab-39B [K07925]
- NOX1 (112615945): NADPH oxidase 1 [K08008]
- ULK2 (112609779): serine/threonine-protein kinase ULK2 [K08269; EC 2.7.11.1]
- ATG13 (112606579): autophagy-related protein 13 isoform X1 [K08331]
- PIK3R4 (112619031): phosphoinositide 3-kinase regulatory subunit 4 [K08333; EC 2.7.11.1]
- BECN2 (112606618): beclin-2 [K08334]
- BECN1 (112609356): beclin-1 [K08334]
- HTRA2 (112637005): serine protease HTRA2, mitochondrial isoform X1 [K08669; EC 3.4.21.108]
- HSD17B10 (112616408): 3-hydroxyacyl-CoA dehydrogenase type-2 isoform X1 [K08683; EC 1.1.1.35, 1.1.1.178]
- 112605628: cytochrome c [K08738]
- 112608628: cytochrome c [K08738]
- 112611588: cytochrome c [K08738]
- 112614550: cytochrome c [K08738]
- 112618713: cytochrome c [K08738]
- 112620387: cytochrome c [K08738]
- CYCS (112621297): cytochrome c [K08738]
- 112622774: cytochrome c [K08738]
- 112623008: cytochrome c [K08738]
- 112625466: cytochrome c [K08738]
- 112626808: cytochrome c [K08738]
- 112634215: cytochrome c [K08738]
- UBB (112608867): polyubiquitin-B [K08770]
- LRRK2 (112634489): leucine-rich repeat serine/threonine-protein kinase 2 isoform X1 [K08844; EC 2.7.11.1]
- ARAF (112616121): serine/threonine-protein kinase A-Raf [K08845; EC 2.7.11.1]
- ERN1 (112609113): serine/threonine-protein kinase/endoribonuclease IRE1 [K08852; EC 2.7.11.1, 3.1.26.-]
- EIF2AK3 (112605118): eukaryotic translation initiation factor 2-alpha kinase 3 isoform X1 [K08860; EC 2.7.11.1]
- CSNK1A1L (112610950): casein kinase I isoform X1 [K08957; EC 2.7.11.1]
- CSNK1A1 (112626371): casein kinase I isoform X1 [K08957; EC 2.7.11.1]
- CSNK1E (112632879): casein kinase I isoform X1 [K08960; EC 2.7.11.1]
- XBP1 (112632740): LOW QUALITY PROTEIN: X-box-binding protein 1 [K09027]
- ATF6 (112626309): cyclic AMP-dependent transcription factor ATF-6 alpha [K09054]
- TRAP1 (112613766): heat shock protein 75 kDa, mitochondrial isoform X1 [K09488]
- HSPA5 (112608599): endoplasmic reticulum chaperone BiP [K09490; EC 5.6.1.10]
- PPIF (112631173): peptidyl-prolyl cis-trans isomerase F, mitochondrial [K09565; EC 5.2.1.8]
- KIF5B (112631244): kinesin-1 heavy chain [K10396; EC 5.6.1.3]
- KIF5A (112634245): kinesin heavy chain [K10396; EC 5.6.1.3]
- KIF5C (112636294): kinesin heavy chain [K10396; EC 5.6.1.3]
- KLC2 (112606827): kinesin light chain 2 isoform X1 [K10407]
- KLC3 (112613278): kinesin light chain 3 isoform X1 [K10407]
- KLC4 (112622397): kinesin light chain 4 isoform X1 [K10407]
- KLC1 (112628533): kinesin light chain 1 isoform X1 [K10407]
- DNAH6 (112604641): dynein heavy chain 6, axonemal [K10408]
- DNAH9 (112609175): dynein heavy chain 9, axonemal [K10408]
- DNAH17 (112609267): dynein heavy chain 17, axonemal [K10408]
- DNAH2 (112609584): dynein heavy chain 2, axonemal [K10408]
- DNAH3 (112613934): dynein heavy chain 3, axonemal [K10408]
- DNAH1 (112618480): dynein heavy chain 1, axonemal [K10408]
- DNAH12 (112619333): dynein heavy chain 12, axonemal [K10408]
- DNAH11 (112620579): dynein heavy chain 11, axonemal [K10408]
- DNAH8 (112622778): dynein heavy chain 8, axonemal isoform X1 [K10408]
- DNAH5 (112626242): dynein heavy chain 5, axonemal [K10408]
- DNAH14 (112629782): dynein heavy chain 14, axonemal isoform X1 [K10408]
- DNAH10 (112634466): dynein heavy chain 10, axonemal [K10408]
- DNAH7 (112635997): dynein heavy chain 7, axonemal [K10408]
- DNAI1 (112607941): dynein intermediate chain 1, axonemal isoform X1 [K10409]
- DNALI1 (112614210): axonemal dynein light intermediate polypeptide 1 isoform X1 [K10410]
- DNAL1 (112628525): dynein light chain 1, axonemal isoform X1 [K10411]
- DNAL4 (112632520): dynein light chain 4, axonemal isoform X1 [K10412]
- DCTN2 (112634040): dynactin subunit 2 isoform X1 [K10424]
- DCTN3 (112608381): dynactin subunit 3 isoform X1 [K10425]
- DCTN4 (112625839): dynactin subunit 4 isoform X1 [K10426]
- DCTN5 (112614584): dynactin subunit 5 isoform X1 [K10427]
- DCTN6 (112629820): dynactin subunit 6 [K10428]
- MAP1LC3C (112610002): microtubule-associated proteins 1A/1B light chain 3C [K10435]
- MAP1LC3B (112614444): microtubule-associated proteins 1A/1B light chain 3B isoform X1 [K10435]
- MAP1LC3A (112633328): microtubule-associated proteins 1A/1B light chain 3A isoform X1 [K10435]
- UBE2G1 (112609822): ubiquitin-conjugating enzyme E2 G1 [K10575; EC 2.3.2.23]
- UBE2J1 (112622796): ubiquitin-conjugating enzyme E2 J1 isoform X1 [K10578; EC 2.3.2.23]
- UBA7 (112619749): ubiquitin-like modifier-activating enzyme 7 [K10698; EC 6.2.1.45]
- VAPB (112632538): vesicle-associated membrane protein-associated protein B [K10707]
- SEM1 (112621244): 26S proteasome complex subunit SEM1 isoform X1 [K10881]
- NDUFB11 (112615814): NADH dehydrogenase [ubiquinone] 1 beta subcomplex subunit 11, mitochondrial isoform X1 [K11351]
- NDUFA12 (112634410): NADH dehydrogenase [ubiquinone] 1 alpha subcomplex subunit 12 isoform X1 [K11352]
- NDUFA13 (112612378): NADH dehydrogenase [ubiquinone] 1 alpha subcomplex subunit 13 isoform X1 [K11353]
- TOMM40 (112612928): mitochondrial import receptor subunit TOM40 homolog [K11518]
- TOMM40L (112631202): mitochondrial import receptor subunit TOM40B isoform X1 [K11518]
- DERL1 (112629835): derlin-1 isoform X1 [K11519]
- CDK5R1 (112610097): cyclin-dependent kinase 5 activator 1 [K11716]
- DLG4 (112608976): discs large protein 4 [K11828]
- ATXN3L (112615605): ataxin-3-like protein isoform X1 [K11863; EC 3.4.22.-]
- ATXN3 (112628572): ataxin-3 isoform X1 [K11863; EC 3.4.22.-]
- 112629965: ataxin-3 [K11863; EC 3.4.22.-]
- PTGS2 (112611851): prostaglandin G/H synthase 2 [K11987; EC 1.14.99.1]
- CHMP2B (112618935): charged multivesicular body protein 2b isoform X1 [K12192]
- TANK (112636220): TRAF family member-associated NF-kappa-B activator isoform X1 [K12650]
- FUS (112613693): RNA-binding protein FUS isoform X1 [K13098]
- NOS1 (112634545): nitric oxide synthase, brain [K13240; EC 1.14.13.39]
- NOS2 (112609895): nitric oxide synthase, inducible [K13241; EC 1.14.13.39]
- VCP (112607814): transitional endoplasmic reticulum ATPase isoform X1 [K13525]
- BAK1 (112622824): bcl-2 homologous antagonist/killer isoform X1 [K14021]
- SQSTM1 (112626197): sequestosome-1 isoform X1 [K14381]
- VDAC2 (112631163): voltage-dependent anion-selective channel protein 2 isoform X1 [K15040]
- VDAC3 (112629914): voltage-dependent anion-selective channel protein 3 isoform X1 [K15041]
- PDYN (112633316): proenkephalin-B [K15840]
- ACTR1B (112604912): beta-centractin [K16575]
- ACTR1A (112631858): alpha-centractin isoform X1 [K16575]
- ACTR10 (112629467): actin-related protein 10 [K16576]
- RB1CC1 (112629948): RB1-inducible coiled-coil protein 1 isoform X1 [K17589]
- ZFYVE1 (112628471): zinc finger FYVE domain-containing protein 1 isoform X1 [K17603]
- ATG14 (112629435): beclin 1-associated autophagy-related key regulator [K17889]
- ATG2A (112607132): autophagy-related protein 2 homolog A isoform X1 [K17906]
- ATG2B (112629032): autophagy-related protein 2 homolog B [K17906]
- WIPI1 (112609171): WD repeat domain phosphoinositide-interacting protein 1 isoform X1 [K17908]
- WIPI2 (112634243): WD repeat domain phosphoinositide-interacting protein 2 isoform X1 [K17908]
- AMBRA1 (112606606): activating molecule in BECN1-regulated autophagy protein 1 [K17985]
- SPG11 (112627462): spatacsin isoform X1 [K19026]
- PRKCB (112614190): protein kinase C beta type isoform X1 [K19662; EC 2.7.11.13]
- PRKCG (112613317): protein kinase C gamma type [K19663; EC 2.7.11.13]
- AGER (112623219): receptor for advanced glycosylation end products [K19722]
- ATG101 (112635369): autophagy-related protein 101 [K19730]
- OPTN (112631512): optineurin [K19946]
- SIGMAR1 (112607641): sigma non-opioid intracellular receptor [K20719]
- MCU (112631360): calcium uniporter protein, mitochondrial isoform X1 [K20858]
- NRBF2 (112632070): nuclear receptor-binding factor 2 isoform X1 [K21246]
- MFN1 (112619118): mitofusin-1 isoform X1 [K21356; EC 3.6.5.-]
- ULK1 (112634975): serine/threonine-protein kinase ULK1 [K21357; EC 2.7.11.1]
- CYBB (112615360): NADPH oxidase 2 [K21421; EC 1.-.-.-]
- NOX4 (112606267): NADPH oxidase 4 [K21423; EC 1.6.3.-]
- FIG4 (112622709): polyphosphoinositide phosphatase [K22913; EC 3.1.3.-]
- C9orf72 (112608582): guanine nucleotide exchange C9orf72 homolog [K23609]
- WDR41 (112625865): WD repeat-containing protein 41 isoform X1 [K23610]
- SMCR8 (112609196): guanine nucleotide exchange protein SMCR8 [K23611]
- ATXN1L (112613940): ataxin-1 [K23616]
- ATXN1 (112622292): ataxin-1 [K23616]
- ATXN2L (112614753): ataxin-2 [K23625]
- ATXN2 (112634118): ataxin-2 [K23625]
- SPTBN2 (112606296): spectrin beta chain, non-erythrocytic 2 [K23932]
